Pathway: Sulfur metabolism - Thiocapsa bogorovii
KEGG pathway tbog00920
Organism: Thiocapsa bogorovii (Prokaryotes > Bacteria > other Gammaproteobacteria > Thiocapsa)
Derived from the reference map by orthology, which does not show that the pathway is active here.
Class: Metabolism > Energy metabolism

Dissimilatory sulfate reduction, sulfate => H2S (module M00596, complete in this genome):
1) Sulfate <=> Adenylyl sulfate. ATP + Sulfate <=> Diphosphate + Adenylyl sulfate (R00529, EC 2.7.7.4). Catalysed by sulfate adenylyltransferase: sat (LT988_21940).
2) Adenylyl sulfate <=> Sulfite. AMP + Sulfite + FAD <=> Adenylyl sulfate + FADH2 (R08553, EC 1.8.99.2). Catalysed by adenylylsulfate reductase, subunit A: aprA (LT988_00210); adenylylsulfate reductase, subunit B: aprB (LT988_00215).
3) Sulfite <=> Protein-trisulfide. Protein-trisulfide + NAD+ + 3 H2O <=> Protein dithiol + Sulfite + NADH + H+ (R00861, EC 1.8.1.22). Catalysed by dissimilatory sulfite reductase alpha subunit: dsrA (LT988_06665); dissimilatory sulfite reductase beta subunit: dsrB (LT988_06660); dissimilatory sulfite reductase flavoprotein subunit: LT988_06625.
4) Protein-trisulfide <=> Hydrogen sulfide. Hydrogen sulfide + Protein dithiol + 2 p-Benzoquinone <=> Protein-trisulfide + 2 Hydroquinone (R13227, EC 1.8.5.10). Catalysed by [DsrC]-trisulfide reductase subunit M: LT988_06635; [DsrC]-trisulfide reductase subunit K: LT988_06630; [DsrC]-trisulfide reductase subunit J: LT988_06620; [DsrC]-trisulfide reductase subunit O: LT988_06615; [DsrC]-trisulfide reductase subunit P: nrfD (LT988_06610).

Further reactions:
Adenylyl sulfate => 3'-Phosphoadenylyl sulfate. ATP + Adenylyl sulfate <=> ADP + 3'-Phosphoadenylyl sulfate (R00509, EC 2.7.1.25). Catalysed by adenylylsulfate kinase: cysC (LT988_22110).
L-Serine => O-Acetyl-L-serine. L-Serine + Acetyl-CoA <=> O-Acetyl-L-serine + CoA (R00586, EC 2.3.1.30). Catalysed by serine O-acetyltransferase: LT988_12060, cysE (LT988_16065).
Thiosulfate => Tetrathionate. 2 Thiosulfate + 2 Ferricytochrome c <=> Tetrathionate + 2 Ferrocytochrome c (R00029, EC 1.8.2.2). Catalysed by thiosulfate dehydrogenase: LT988_00010.
Thiosulfate => Sulfate. Thiosulfate + 5 H2O + 8 Ferricytochrome c <=> 2 Sulfate + 8 Ferrocytochrome c + 10 H+ (R10151). Catalysed by L-cysteine S-thiosulfotransferase: soxA (LT988_12625), soxA (LT988_24245); L-cysteine S-thiosulfotransferase: soxX (LT988_12630), soxX (LT988_24240); S-sulfosulfanyl-L-cysteine sulfohydrolase: soxB (LT988_24235); sulfur-oxidizing protein SoxY: soxY (LT988_05335), soxY (LT988_16035), LT988_21280; sulfur-oxidizing protein SoxZ: soxZ (LT988_05330), soxZ (LT988_16040), soxZ (LT988_21285).
Hydrogen sulfide => Sulfur. Hydrogen sulfide + 2 Ferricytochrome c <=> Sulfur + 2 Ferrocytochrome c + 2 H+ (R09499, EC 1.8.2.3). Catalysed by sulfide dehydrogenase [flavocytochrome c] flavoprotein chain: LT988_00625; cytochrome subunit of sulfide dehydrogenase: LT988_00620.
O-Succinyl-L-homoserine + Hydrogen sulfide => Succinate + L-Homocysteine. O-Succinyl-L-homoserine + Hydrogen sulfide <=> L-Homocysteine + Succinate (R01288, EC 2.5.1.-). Catalysed by O-succinylhomoserine sulfhydrylase: LT988_21420.
Hydrogen sulfide => Polysulfide. n Hydrogen sulfide + n Quinone <=> Polysulfide + n Hydroquinone (R10152, EC 1.8.5.4). Catalysed by sulfide:quinone oxidoreductase: LT988_02950, LT988_15980.
Sulfite => Sulfate. Sulfite + Quinone + H2O <=> Sulfate + Hydroquinone (R11487, EC 1.8.5.6). Catalysed by sulfite dehydrogenase (quinone) subunit SoeA: soeA (LT988_17910); sulfite dehydrogenase (quinone) subunit SoeB: LT988_17915; sulfite dehydrogenase (quinone) subunit SoeC: LT988_17920.
Thiosulfate => Sulfite. Thiosulfate + Cyanide ion <=> Sulfite + Thiocyanate (R01931, EC 2.8.1.1). Catalysed by thiosulfate/3-mercaptopyruvate sulfurtransferase: LT988_06025, LT988_11805, LT988_16485.
L-Homoserine => O-Succinyl-L-homoserine. Succinyl-CoA + L-Homoserine <=> CoA + O-Succinyl-L-homoserine (R01777, EC 2.3.1.46). Catalysed by homoserine O-succinyltransferase/O-acetyltransferase: LT988_17900.
Trithionate + HO- + NAD+ + 2 H2O <=> 3 HSO3- + NADH + H+ (R00295, EC 1.8.1.22). Catalysed by dissimilatory sulfite reductase alpha subunit: dsrA; dissimilatory sulfite reductase beta subunit: dsrB; dissimilatory sulfite reductase flavoprotein subunit: LT988_06625.

Other genes on the map:
LT988_20930: ATP-binding cassette domain-containing protein [K15555; EC 7.6.2.14]
LT988_00400: c-type cytochrome

Modules complete in this genome:
Sulfur oxidation, SOX system, thiosulfate => sulfate (M00595)
Dissimilatory sulfate reduction, sulfate => H2S (M00596)
Sulfide oxidation, sulfide => sulfur (M00985)
